Fatty acid degradation - Thermoplasma acidophilum
KEGG pathway tac00071
Organism: Thermoplasma acidophilum (Prokaryotes > Archaea > Thermoplasmatota > Thermoplasma)
Projected from a reference pathway through KEGG orthologs, so not all of it need apply to this organism.
Class: Metabolism > Lipid metabolism

Reactions:
  3-Oxopalmitoyl-CoA <=> Tetradecanoyl-CoA + Acetyl-CoA. Tetradecanoyl-CoA + Acetyl-CoA <=> CoA + 3-Oxopalmitoyl-CoA (R03991, EC 2.3.1.16). Catalysed by acetyl-CoA acyltransferase: Ta0296.
  3-Oxotetradecanoyl-CoA <=> Lauroyl-CoA + Acetyl-CoA. Lauroyl-CoA + Acetyl-CoA <=> CoA + 3-Oxotetradecanoyl-CoA (R03858, EC 2.3.1.16). Catalysed by acetyl-CoA acyltransferase: Ta0296.
  3-Oxododecanoyl-CoA <=> Decanoyl-CoA + Acetyl-CoA. Decanoyl-CoA + Acetyl-CoA <=> CoA + 3-Oxododecanoyl-CoA (R04742, EC 2.3.1.16). Catalysed by acetyl-CoA acyltransferase: Ta0296.
  3-Oxodecanoyl-CoA <=> Octanoyl-CoA + Acetyl-CoA. Octanoyl-CoA + Acetyl-CoA <=> CoA + 3-Oxodecanoyl-CoA (R03778, EC 2.3.1.16). Catalysed by acetyl-CoA acyltransferase: Ta0296.
  3-Oxooctanoyl-CoA <=> Hexanoyl-CoA + Acetyl-CoA. Hexanoyl-CoA + Acetyl-CoA <=> CoA + 3-Oxooctanoyl-CoA (R04747, EC 2.3.1.16). Catalysed by acetyl-CoA acyltransferase: Ta0296.
  3-Oxohexanoyl-CoA <=> Butanoyl-CoA + Acetyl-CoA. Acetyl-CoA + Butanoyl-CoA <=> CoA + 3-Oxohexanoyl-CoA (R01177, EC 2.3.1.16, 2.3.1.9). Catalysed by acetyl-CoA C-acetyltransferase: Ta0030, Ta0351, Ta0582, Ta1456; acetyl-CoA acyltransferase: Ta0296.
  Acetoacetyl-CoA <=> Acetyl-CoA. 2 Acetyl-CoA <=> CoA + Acetoacetyl-CoA (R00238, EC 2.3.1.16, 2.3.1.9). Catalysed by acetyl-CoA C-acetyltransferase: Ta0030, Ta0351, Ta0582, Ta1456; acetyl-CoA acyltransferase: Ta0296.
